Complex: Ribonucleoprotein complex family
Organism: Homo sapiens
Complex Portal accession: CPX-26295

Components:
- NOP56 (Nucleolar protein 56, UniProt O00567)
- NVL (Nuclear valosin-containing protein-like, UniProt O15381)
- DHX15 (ATP-dependent RNA helicase DHX15, UniProt O43143)
- ZBTB24 (Zinc finger and BTB domain-containing protein 24, UniProt O43167)
- MRPS14 (Small ribosomal subunit protein uS14m, UniProt O60783)
- SNRNP70 (U1 small nuclear ribonucleoprotein 70 kDa, UniProt P08621)
- U2AF2 (Splicing factor U2AF 65 kDa subunit, UniProt P26368)
- RPL13A (Large ribosomal subunit protein uL13, UniProt P40429)
- RPL27A (Large ribosomal subunit protein uL15, UniProt P46776)
- RPL28 (Large ribosomal subunit protein eL28, UniProt P46779)
- MRPL19 (Large ribosomal subunit protein bL19m, UniProt P49406)
- RPS3A (Small ribosomal subunit protein eS1, UniProt P61247)
- RPS18 (Small ribosomal subunit protein uS13, UniProt P62269)
- RPS13 (Small ribosomal subunit protein uS15, UniProt P62277)
- RPL7A (Large ribosomal subunit protein eL8, UniProt P62424)
- RPL11 (Large ribosomal subunit protein uL5, UniProt P62913)
- RPL38 (Large ribosomal subunit protein eL38, UniProt P63173)
- PRR3 (Proline-rich protein 3, UniProt P79522)
- MRPS9 (Small ribosomal subunit protein uS9m, UniProt P82933)
- RPL19 (Large ribosomal subunit protein eL19, UniProt P84098)
- ZNF45 (Zinc finger protein 45, UniProt Q02386)
- RPL6 (Large ribosomal subunit protein eL6, UniProt Q02878)
- RPL18 (Large ribosomal subunit protein eL18, UniProt Q07020)
- URB2 (Unhealthy ribosome biogenesis protein 2 homolog, UniProt Q14146)
- RRS1 (Ribosome biogenesis regulatory protein homolog, UniProt Q15050)
- RPL7L1 (Ribosomal protein uL30-like, UniProt Q6DKI1)
- LIN28B (Protein lin-28 homolog B, UniProt Q6ZN17)
- ZNF771 (Zinc finger protein 771, UniProt Q7L3S4)
- MCAT (Malonyl-CoA-acyl carrier protein transacylase, mitochondrial, UniProt Q8IVS2)
- DHX37 (Probable ATP-dependent RNA helicase DHX37, UniProt Q8IY37)
- SRRM1 (Serine/arginine repetitive matrix protein 1, UniProt Q8IYB3)
- ZCCHC9 (Zinc finger CCHC domain-containing protein 9, UniProt Q8N567)
- KRI1 (Protein KRI1 homolog, UniProt Q8N9T8)
- MRPS31 (Small ribosomal subunit protein mS31, UniProt Q92665)
- ZNF689 (Zinc finger protein 689, UniProt Q96CS4)
- MRPL20 (Large ribosomal subunit protein bL20m, UniProt Q9BYC9)
- REXO4 (RNA exonuclease 4, UniProt Q9GZR2)
- MRPL46 (Large ribosomal subunit protein mL46, UniProt Q9H2W6)
- YTHDC2 (3'-5' RNA helicase YTHDC2, UniProt Q9H6S0)
- NOL12 (Nucleolar protein 12, UniProt Q9UGY1)
- C19orf53 (Leydig cell tumor 10 kDa protein homolog, UniProt Q9UNZ5)
- RRP7A (Ribosomal RNA-processing protein 7 homolog A, UniProt Q9Y3A4)
- NOC2L (Nucleolar complex protein 2 homolog, UniProt Q9Y3T9)

Evidence: machine learning method evidence used in automatic assertion (ECO:0008004)
References: PMID 34819669